Photobacterium_phosphoreum_MAG_02_testmultiplegenomes (TheMEMOLab/SalmonMicrobialGenomeAtlas_SMGA): Reactions with no subsystem
Organism: Photobacterium phosphoreum
24 reactions and 79 genes.

reaction | equation | compartment | EC | gene rule | PMID
ATP synthase (four protons for one ATP) | ADP [cytosol] + 4 H+ [extracellular space] + phosphate [cytosol] <=> ATP [cytosol] + H2O [cytosol] + 3 H+ [cytosol] | several | 3.6.3.14 | (Photobacterium_phosphoreum_MAG_02__testmultiplegenomes.RAST.CDS.4118 or Photobacterium_phosphoreum_MAG_02__testmultiplegenomes.RAST.CDS.2535) or (Photobacterium_phosphoreum_MAG_02__testmultiplegenomes.RAST.CDS.2534 or Photobacterium_phosphoreum_MAG_02__testmultiplegenomes.RAST.CDS.4117) or ((Photobacterium_phosphoreum_MAG_02__testmultiplegenomes.RAST.CDS.2536 or Photobacterium_phosphoreum_MAG_02__testmultiplegenomes.RAST.CDS.4119) and (Photobacterium_phosphoreum_MAG_02__testmultiplegenomes.RAST.CDS.4122 or Photobacterium_phosphoreum_MAG_02__testmultiplegenomes.RAST.CDS.2539) and (Photobacterium_phosphoreum_MAG_02__testmultiplegenomes.RAST.CDS.2537 or Photobacterium_phosphoreum_MAG_02__testmultiplegenomes.RAST.CDS.4120) and (Photobacterium_phosphoreum_MAG_02__testmultiplegenomes.RAST.CDS.2540 or Photobacterium_phosphoreum_MAG_02__testmultiplegenomes.RAST.CDS.4123) and (Photobacterium_phosphoreum_MAG_02__testmultiplegenomes.RAST.CDS.4115 or Photobacterium_phosphoreum_MAG_02__testmultiplegenomes.RAST.CDS.2532) and (Photobacterium_phosphoreum_MAG_02__testmultiplegenomes.RAST.CDS.2538 or Photobacterium_phosphoreum_MAG_02__testmultiplegenomes.RAST.CDS.4121)) or (Photobacterium_phosphoreum_MAG_02__testmultiplegenomes.RAST.CDS.4116 or Photobacterium_phosphoreum_MAG_02__testmultiplegenomes.RAST.CDS.2533) | -
cytochrome-c oxidase (2 protons) | 2 Ferrocytochrome C + 2 H+ + 0.5 O2 => 2 Ferricytochrome c + H2O | cytosol | - | Photobacterium_phosphoreum_MAG_02__testmultiplegenomes.RAST.CDS.706 or Photobacterium_phosphoreum_MAG_02__testmultiplegenomes.RAST.CDS.709 or Photobacterium_phosphoreum_MAG_02__testmultiplegenomes.RAST.CDS.707 | -
cytochrome-c oxidase (H+/e- = 2) | 2 Ferrocytochrome C [cytosol] + 6 H+ [cytosol] + 0.5 O2 [cytosol] => 2 Ferricytochrome c [cytosol] + H2O [cytosol] + 4 H+ [extracellular space] | several | 1.9.3.1 | Photobacterium_phosphoreum_MAG_02__testmultiplegenomes.RAST.CDS.707 and Photobacterium_phosphoreum_MAG_02__testmultiplegenomes.RAST.CDS.706 and Photobacterium_phosphoreum_MAG_02__testmultiplegenomes.RAST.CDS.709 | -
formaldehyde glutathione ligase (spontaneous) | formaldehyde + Reduced glutathione <=> hydroxymethylglutathione | cytosol | 4.4.1.22 | Photobacterium_phosphoreum_MAG_02__testmultiplegenomes.RAST.CDS.1892 or Photobacterium_phosphoreum_MAG_02__testmultiplegenomes.RAST.CDS.1894 | -
formate dehydrogenase (quinone-8: 2 protons) | Formate [cytosol] + 3 H+ [cytosol] + Ubiquinone-8 [cytosol] => CO2 [cytosol] + 2 H+ [extracellular space] + Ubiquinol-8 [cytosol] | several | 1.2.2.1 | (Photobacterium_phosphoreum_MAG_02__testmultiplegenomes.RAST.CDS.2694 or Photobacterium_phosphoreum_MAG_02__testmultiplegenomes.RAST.CDS.2693) and (Photobacterium_phosphoreum_MAG_02__testmultiplegenomes.RAST.CDS.2448 or Photobacterium_phosphoreum_MAG_02__testmultiplegenomes.RAST.CDS.2449) and Photobacterium_phosphoreum_MAG_02__testmultiplegenomes.RAST.CDS.2447 and (Photobacterium_phosphoreum_MAG_02__testmultiplegenomes.RAST.CDS.4009 or Photobacterium_phosphoreum_MAG_02__testmultiplegenomes.RAST.CDS.2446) | -
flavin reductase | H+ + NADPH + Riboflavin => NADP+ + Reduced riboflavin | cytosol | 1.5.1.30, 1.5.1.41 | Photobacterium_phosphoreum_MAG_02__testmultiplegenomes.RAST.CDS.2204 | -
flavin reductase (NAD) | H+ + NADH + Riboflavin => NAD+ + Reduced riboflavin | cytosol | 1.5.1.36, 1.5.1.41 | Photobacterium_phosphoreum_MAG_02__testmultiplegenomes.RAST.CDS.2204 | -
ferredoxin oxidoreductase | Reduced ferredoxin + NADP+ <=> Oxidized ferredoxin + H+ + NADPH | cytosol | - | Photobacterium_phosphoreum_MAG_02__testmultiplegenomes.RAST.CDS.781 | -
hydrogenase (ubiquinone-8: 2 protons) | Hydrogen [cytosol] + 2 H+ [cytosol] + Ubiquinone-8 [cytosol] => 2 H+ [extracellular space] + Ubiquinol-8 [cytosol] | several | - | (Photobacterium_phosphoreum_MAG_02__testmultiplegenomes.RAST.CDS.2663 or Photobacterium_phosphoreum_MAG_02__testmultiplegenomes.RAST.CDS.3779) and Photobacterium_phosphoreum_MAG_02__testmultiplegenomes.RAST.CDS.2689 and Photobacterium_phosphoreum_MAG_02__testmultiplegenomes.RAST.CDS.2687 and Photobacterium_phosphoreum_MAG_02__testmultiplegenomes.RAST.CDS.2688 and Photobacterium_phosphoreum_MAG_02__testmultiplegenomes.RAST.CDS.2686 | -
NADH dehydrogenase (ubiquinone-8 ) | H+ + NADH + Ubiquinone-8 => NAD+ + Ubiquinol-8 | cytosol | - | (Photobacterium_phosphoreum_MAG_02__testmultiplegenomes.RAST.CDS.3701 or Photobacterium_phosphoreum_MAG_02__testmultiplegenomes.RAST.CDS.4686 or Photobacterium_phosphoreum_MAG_02__testmultiplegenomes.RAST.CDS.2455 or Photobacterium_phosphoreum_MAG_02__testmultiplegenomes.RAST.CDS.262 or Photobacterium_phosphoreum_MAG_02__testmultiplegenomes.RAST.CDS.1891) or Photobacterium_phosphoreum_MAG_02__testmultiplegenomes.RAST.CDS.1815 | -
NADH dehydrogenase (ubiquinone-8 & 3.5 protons) | 4.5 H+ [cytosol] + NADH [cytosol] + Ubiquinone-8 [cytosol] => 3.5 H+ [extracellular space] + NAD+ [cytosol] + Ubiquinol-8 [cytosol] | several | 1.6.5.3 | Photobacterium_phosphoreum_MAG_02__testmultiplegenomes.RAST.CDS.1988 and Photobacterium_phosphoreum_MAG_02__testmultiplegenomes.RAST.CDS.1709 and Photobacterium_phosphoreum_MAG_02__testmultiplegenomes.RAST.CDS.3649 and Photobacterium_phosphoreum_MAG_02__testmultiplegenomes.RAST.CDS.1710 and Photobacterium_phosphoreum_MAG_02__testmultiplegenomes.RAST.CDS.104 and Photobacterium_phosphoreum_MAG_02__testmultiplegenomes.RAST.CDS.1708 and Photobacterium_phosphoreum_MAG_02__testmultiplegenomes.RAST.CDS.1712 and Photobacterium_phosphoreum_MAG_02__testmultiplegenomes.RAST.CDS.1712 and Photobacterium_phosphoreum_MAG_02__testmultiplegenomes.RAST.CDS.1711 and Photobacterium_phosphoreum_MAG_02__testmultiplegenomes.RAST.CDS.1987 and (Photobacterium_phosphoreum_MAG_02__testmultiplegenomes.RAST.CDS.1707 or Photobacterium_phosphoreum_MAG_02__testmultiplegenomes.RAST.CDS.266) and Photobacterium_phosphoreum_MAG_02__testmultiplegenomes.RAST.CDS.265 and Photobacterium_phosphoreum_MAG_02__testmultiplegenomes.RAST.CDS.3650 and (Photobacterium_phosphoreum_MAG_02__testmultiplegenomes.RAST.CDS.103 or Photobacterium_phosphoreum_MAG_02__testmultiplegenomes.RAST.CDS.1989) | -
Nitrate reductase (Ubiquinol-8) | 2 H+ [cytosol] + Nitrate [cytosol] + Ubiquinol-8 [cytosol] => H2O [cytosol] + 2 H+ [extracellular space] + Nitrite [cytosol] + Ubiquinone-8 [cytosol] | several | - | (Photobacterium_phosphoreum_MAG_02__testmultiplegenomes.RAST.CDS.443 and Photobacterium_phosphoreum_MAG_02__testmultiplegenomes.RAST.CDS.444) or Photobacterium_phosphoreum_MAG_02__testmultiplegenomes.RAST.CDS.1626 | -
nitrite Reductase (NADH) | 5 H+ + 3 NADH + Nitrite => 2 H2O + 3 NAD+ + Ammonium | cytosol | 1.7.1.15, 1.7.1.4 | (Photobacterium_phosphoreum_MAG_02__testmultiplegenomes.RAST.CDS.1446 or Photobacterium_phosphoreum_MAG_02__testmultiplegenomes.RAST.CDS.1622) and Photobacterium_phosphoreum_MAG_02__testmultiplegenomes.RAST.CDS.1626 and (Photobacterium_phosphoreum_MAG_02__testmultiplegenomes.RAST.CDS.1623 or Photobacterium_phosphoreum_MAG_02__testmultiplegenomes.RAST.CDS.1445 or Photobacterium_phosphoreum_MAG_02__testmultiplegenomes.RAST.CDS.4022) | -
Nitrite reductase (NADP) | 5 H+ + 3 NADPH + Nitrite => 2 H2O + 3 NADP+ + Ammonium | cytosol | 1.7.1.4 | (Photobacterium_phosphoreum_MAG_02__testmultiplegenomes.RAST.CDS.1622 or Photobacterium_phosphoreum_MAG_02__testmultiplegenomes.RAST.CDS.1446) or (Photobacterium_phosphoreum_MAG_02__testmultiplegenomes.RAST.CDS.4022 or Photobacterium_phosphoreum_MAG_02__testmultiplegenomes.RAST.CDS.1445 or Photobacterium_phosphoreum_MAG_02__testmultiplegenomes.RAST.CDS.1623) | -
polyphosphate kinase | ATP + Diphosphate => ADP + triphosphate(5-) | cytosol | - | Photobacterium_phosphoreum_MAG_02__testmultiplegenomes.RAST.CDS.623 | -
polyphosphate kinase | ATP + phosphate <=> ADP + Diphosphate | cytosol | - | Photobacterium_phosphoreum_MAG_02__testmultiplegenomes.RAST.CDS.623 | -
Dimethyl sulfoxide reductase (Menaquinol 8) | Dimethyl sulfoxide + Menaquinol 8 => Dimethyl sulfide + H2O + Menaquinone 8 | cytosol | - | Photobacterium_phosphoreum_MAG_02__testmultiplegenomes.RAST.CDS.997 or Photobacterium_phosphoreum_MAG_02__testmultiplegenomes.RAST.CDS.999 or Photobacterium_phosphoreum_MAG_02__testmultiplegenomes.RAST.CDS.998 | -
NADH dehydrogenase (menaquinone-8 & 0 protons) | H+ + Menaquinone 8 + NADH => Menaquinol 8 + NAD+ | cytosol | - | Photobacterium_phosphoreum_MAG_02__testmultiplegenomes.RAST.CDS.4686 or Photobacterium_phosphoreum_MAG_02__testmultiplegenomes.RAST.CDS.3701 or Photobacterium_phosphoreum_MAG_02__testmultiplegenomes.RAST.CDS.2455 or Photobacterium_phosphoreum_MAG_02__testmultiplegenomes.RAST.CDS.262 or Photobacterium_phosphoreum_MAG_02__testmultiplegenomes.RAST.CDS.1891 | -
Nitrate reductase (Menaquinol-8) | 2 H+ [cytosol] + Menaquinol 8 [cytosol] + Nitrate [cytosol] => H2O [cytosol] + 2 H+ [extracellular space] + Menaquinone 8 [cytosol] + Nitrite [cytosol] | several | - | Photobacterium_phosphoreum_MAG_02__testmultiplegenomes.RAST.CDS.1626 or (Photobacterium_phosphoreum_MAG_02__testmultiplegenomes.RAST.CDS.4022 or Photobacterium_phosphoreum_MAG_02__testmultiplegenomes.RAST.CDS.1623 or Photobacterium_phosphoreum_MAG_02__testmultiplegenomes.RAST.CDS.1445) | -
bio1 | 0.00280616 10-Formyltetrahydrofolate + 0.00280616 2-Demethylmenaquinone 8 + 0.00280616 5-Methyltetrahydrofolate + 0.00280616 acyl carrier protein + 0.0250106 Peptidoglycan polymer (n subunits) + 0.00280616 Adenosylcobalamin + 0.427934 L-alanine + 0.00280616 S-Adenosyl-L-methionine + 0.246697 L-arginine + 0.200831 L-asparagine + 0.200831 L-aspartate + 40.1102 ATP + 0.00280616 Biotin + 0.00280616 calcium(2+) + 0.00280616 Chloride + 0.0311453 cardiolipin (tetraoctadecanoyl, n-C18:0) + 0.00280616 CoA + 0.00280616 Co2+ + 0.0250106 core oligosaccharide lipid A + 0.0841036 CTP + 0.00280616 Cu2+ + 0.0761465 L-cysteine + 0.0194192 dATP + 0.0126257 dCTP + 0.0126257 dGTP + DNA replication + 0.0194192 dTTP + 0.00280616 FAD + 0.00280616 Fe2+ + 0.00280616 Fe3+ + 0.00280616 FMN + 0.219088 L-glutamine + 0.219088 L-glutamate + 0.50987 Glycine + 0.00280616 Reduced glutathione + 0.135407 GTP + 35.5403 H2O + 0.0792636 L-histidine + 0.241799 L-isoleucine + 0.00280616 potassium + 0.375389 L-leucine + 0.285438 L-lysine + 0.127801 L-methionine + 0.00280616 magnesium + 0.00280616 Mn2+ + 0.00280616 Menaquinone 8 + 0.00280616 NAD+ + 0.00280616 NADP+ + 0.0311453 phosphatidylethanolamine (dioctadecanoyl, n-C18:0) + 0.0311453 Phosphatidylglycerol (dioctadecanoyl, n-C18:0) + 0.154519 L-phenylalanine + 0.00280616 Protoheme + 0.184355 L-proline + Protein biosynthesis + 0.00280616 Putrescine + 0.00280616 Pyridoxal 5-phosphate + 0.00280616 Ubiquinone-8 + 0.00280616 Riboflavin + RNA transcription + 0.179456 L-serine + 0.00280616 Siroheme + 0.00280616 sulfate + 0.00280616 Spermidine + 0.00280616 5,6,7,8-Tetrahydrofolate + 0.00280616 Thiamine diphosphate + 0.211073 L-threonine + 0.0472019 L-tryptophan + 0.120677 L-tyrosine + 0.00280616 UDP-N-acetyl-alpha-D-glucosamine(2-) + 0.0250106 Undecaprenyl diphosphate + 0.0908319 UTP + 0.352233 L-valine + 0.00280616 Zinc => 0.0250106 Peptidoglycan polymer (n-1 subunits) + 40 ADP + 0.00280616 apoprotein + Produced biomass + 0.00280616 Cobinamide + 0.00280616 5,6-Dimethylbenzimidazole + 40 H+ + 39.9972 phosphate + 0.484608 Diphosphate | cytosol | - | - | -
Trimethylamine N-oxide reductase (menaquinol 8) | H+ + Menaquinol 8 + Trimethylamine N-oxide => H2O + Menaquinone 8 + trimethylamine | cytosol | - | (Photobacterium_phosphoreum_MAG_02__testmultiplegenomes.RAST.CDS.4268 or Photobacterium_phosphoreum_MAG_02__testmultiplegenomes.RAST.CDS.3908 or Photobacterium_phosphoreum_MAG_02__testmultiplegenomes.RAST.CDS.1421 or Photobacterium_phosphoreum_MAG_02__testmultiplegenomes.RAST.CDS.2940) or (Photobacterium_phosphoreum_MAG_02__testmultiplegenomes.RAST.CDS.3907 or Photobacterium_phosphoreum_MAG_02__testmultiplegenomes.RAST.CDS.2939 or Photobacterium_phosphoreum_MAG_02__testmultiplegenomes.RAST.CDS.2952 or Photobacterium_phosphoreum_MAG_02__testmultiplegenomes.RAST.CDS.1420) | -
Dimethyl sulfoxide reductase (Demethylmenaquinol 8) | 2-Demethylmenaquinol 8 + Dimethyl sulfoxide => 2-Demethylmenaquinone 8 + Dimethyl sulfide + H2O | cytosol | - | Photobacterium_phosphoreum_MAG_02__testmultiplegenomes.RAST.CDS.997 or Photobacterium_phosphoreum_MAG_02__testmultiplegenomes.RAST.CDS.999 or Photobacterium_phosphoreum_MAG_02__testmultiplegenomes.RAST.CDS.998 | -
NADH dehydrogenase (demethylmenaquinone-8 & 0 protons) | 2-Demethylmenaquinone 8 + H+ + NADH => 2-Demethylmenaquinol 8 + NAD+ | cytosol | - | Photobacterium_phosphoreum_MAG_02__testmultiplegenomes.RAST.CDS.262 or Photobacterium_phosphoreum_MAG_02__testmultiplegenomes.RAST.CDS.1891 or Photobacterium_phosphoreum_MAG_02__testmultiplegenomes.RAST.CDS.3701 or Photobacterium_phosphoreum_MAG_02__testmultiplegenomes.RAST.CDS.4686 or Photobacterium_phosphoreum_MAG_02__testmultiplegenomes.RAST.CDS.2455 | -
Trimethylamine N-oxide reductase (demethylmenaquinol 8) | 2-Demethylmenaquinol 8 + H+ + Trimethylamine N-oxide => 2-Demethylmenaquinone 8 + H2O + trimethylamine | cytosol | - | Photobacterium_phosphoreum_MAG_02__testmultiplegenomes.RAST.CDS.997 or Photobacterium_phosphoreum_MAG_02__testmultiplegenomes.RAST.CDS.999 or Photobacterium_phosphoreum_MAG_02__testmultiplegenomes.RAST.CDS.998 | -